MapMan bin: Cytoskeleton organisation > microfilament network > actin polymerisation > formin actin filament elongation factor activities > group-I formin
Species: Carica papaya
Database: MapMan bin assignment (PLAZA 5.0)
Identifier: 20.2.2.6.1
Parent bin: Cytoskeleton organisation > microfilament network > actin polymerisation > formin actin filament elongation factor activities

Genes assigned to this bin (8):
Cpa.g.sc35.22, Cpa.g.sc48.85, Cpa.g.sc5.327, Cpa.g.sc6.29, Cpa.g.sc8.250, Cpa.g.sc8.30, Cpa.g.sc9.391, Cpa.g.sc97.84
